Pyruvate metabolism in Haloarcula marismortui (strain ATCC 43049 / DSM 3752 / JCM 8966 / VKM B-1809)
Subsystem of Path2Models BMID000000141097, a genome-scale metabolic model of Haloarcula marismortui (strain ATCC 43049 / DSM 3752 / JCM 8966 / VKM B-1809). It holds 33 reactions and 76 genes.
The model assigns no subsystems; reactions are grouped by the KEGG pathway of their KEGG reaction, so a group may be only a fragment of its pathway. Arrows are two-way because the pipeline did not curate directions.

1. Acetyl-CoA:acetyl-CoA C-acetyltransferase (MNXR341_i), EC 2.3.1.16, 2.3.1.9
   CoA + acetoacetyl-CoA(4-) <=> 2 acetyl-CoA(4-)  (intracellular)
   Genes: RR_RS07985 or RR_RS16545 or RR_RS19530 or RR_RS20720 or RR_RS20730 or RR_RS21005

2. acetyl-CoA:enzyme N6-(dihydrolipoyl)lysine S-acetyltransferase (MNXR15075_i), EC 2.3.1.12
   dihydrolipoylprotein + acetyl-CoA(4-) <=> CoA + [Dihydrolipoyllysine-residue acetyltransferase] S-acetyldihydrolipoyllysine  (intracellular)
   Genes: RR_RS17115 or RR_RS20565 or pdhA or lpdA or RR_RS17120 or pdhA or RR_RS19015 or lpdA or RR_RS20570 or pdhA

3. R03270 (MNXR59470_i), EC 1.2.4.1
   H(+) + [Dihydrolipoyllysine-residue acetyltransferase] S-acetyldihydrolipoyllysine + Thiamine diphosphate <=> 2-Hydroxyethyl-ThPP + Enzyme N6-(lipoyl)lysine  (intracellular)
   Genes: pdhA or RR_RS17120 or pdhA or RR_RS20570 or pdhA or lpdA or RR_RS17115 or RR_RS19015 or lpdA or RR_RS20565

4. pyruvate:thiamin diphosphate acetaldehydetransferase (decarboxylating) (MNXR59103_i), EC 1.2.4.1, 2.2.1.6, 4.1.1.1
   H(+) + H(+) + pyruvate + Thiamine diphosphate <=> CO(2) + 2-Hydroxyethyl-ThPP  (intracellular)
   Genes: pdhA or RR_RS17120 or pdhA or RR_RS20570 or pdhA or RR_RS04635 or ilvB or ilvN or RR_RS20610 or lpdA or RR_RS17115 or RR_RS19015 or lpdA or RR_RS20565 or MetaCyc_GJDH_3723_MONOMER or MetaCyc_GJDH_3724_MONOMER or MetaCyc_GJDH_138_MONOMER or MetaCyc_GJDH_2651_MONOMER or MetaCyc_GJDH_2652_MONOMER

5. phosphate:oxaloacetate carboxy-lyase (adding phosphate;phosphoenolpyruvate-forming) (MNXR4381_i), EC 4.1.1.31
   H(+) + oxaloacetate + phosphate <=> CO(2) + H2O + phosphoenolpyruvate  (intracellular)
   Genes: ppc

6. (S)-Malate:NADP+ oxidoreductase(oxaloacetate-decarboxylating) (MNXR3471_i), EC 1.1.1.38, 1.1.1.39, 1.1.1.40, 4.1.1.3
   CO(2) + pyruvate + NADPH <=> NADP(+) + (S)-malate  (intracellular)
   Genes: RR_RS11840 or MetaCyc_GJDH_1594_MONOMER

7. (S)-malate hydro-lyase (fumarate-forming) (MNXR2338_i), EC 4.2.1.2
   H2O + fumarate(2-) <=> (S)-malate  (intracellular)
   Genes: RR_RS04150 or MetaCyc_GJDH_25_MONOMER

8. (S)-malate:NAD+ oxidoreductase (MNXR3464_i), EC 1.1.1.299, 1.1.1.37, 1.1.1.38
   H(+) + NADH(2-) + oxaloacetate <=> NAD(+) + (S)-malate  (intracellular)
   Genes: mdh or MetaCyc_GJDH_2431_MONOMER

9. (S)-malate:NAD+ oxidoreductase (decarboxylating) (MNXR3470_i), EC 1.1.1.38, 1.1.1.39, 1.1.1.40, 4.1.1.3
   NAD(+) + (S)-malate <=> NADH(2-) + CO(2) + pyruvate  (intracellular)
   Genes: RR_RS11840 or MetaCyc_GJDH_1594_MONOMER

10. pyruvate:ferredoxin 2-oxidoreductase (CoA-acetylating) (MNXR56605_i), EC 1.2.7.-, 1.2.7.1
   H(+) + CO(2) + reduced ferredoxin + acetyl-CoA(4-) <=> CoA + oxidized ferredoxin + pyruvate  (intracellular)
   Genes: pdhA or lpdA or RR_RS17115 or RR_RS17120 or pdhA or RR_RS19015 or lpdA or RR_RS20565 or RR_RS20570 or pdhA or MetaCyc_GJDH_633_MONOMER or MetaCyc_GJDH_634_MONOMER or MetaCyc_GJDH_1141_MONOMER or MetaCyc_GJDH_1142_MONOMER

11. ATP:pyruvate 2-O-phosphotransferase (MNXR4545_i), EC 2.7.1.40
   pyruvate + ATP <=> H(+) + ADP + phosphoenolpyruvate  (intracellular)
   Genes: pyk or ndk or ppsA or MetaCyc_GJDH_485_MONOMER

12. ATP:pyruvate,water phosphotransferase (MNXR4414_i), EC 2.7.9.2
   H2O + pyruvate + ATP <=> 2 H(+) + AMP + phosphoenolpyruvate + phosphate  (intracellular)
   Genes: ppsA or pyk or MetaCyc_GJDH_1629_MONOMER

13. NTP:pyruvate O2-phosphotransferase (MNXR15015_i), EC 2.7.1.40
   pyruvate + ribonucleoside triphosphate <=> ribonucleoside diphosphate + phosphoenolpyruvate  (intracellular)
   Genes: pyk or ppsA

14. ATP:oxaloacetate carboxy-lyase (transphosphorylating;phosphoenolpyruvate-forming) (MNXR4383_i), EC 4.1.1.49
   CO(2) + ADP + phosphoenolpyruvate <=> ATP + oxaloacetate  (intracellular)
   Genes: ppc

15. GTP:oxaloacetate carboxy-lyase (adding GTP;phosphoenolpyruvate-forming) (MNXR55831_i), EC 4.1.1.32
   H(+) + oxaloacetate + GTP <=> CO(2) + GDP(2-) + phosphoenolpyruvate  (intracellular)
   Genes: ppc

16. ITP:oxaloacetate carboxy-lyase (adding ITP; phosphoenolpyruvate-forming) (MNXR57656_i), EC 4.1.1.32, 4.1.1.49
   H(+) + CO(2) + phosphoenolpyruvate + IDP <=> ITP(3-) + oxaloacetate  (intracellular)
   Genes: ppc

17. (S)-malate:NADP+ oxidoreductase (MNXR3468_i), EC 1.1.1.299, 1.1.1.82
   H(+) + oxaloacetate + NADPH <=> NADP(+) + (S)-malate  (intracellular)
   Genes: mdh

18. acetyl-CoA:glyoxylate C-acetyltransferase (thioester-hydrolysing, carboxymethyl-forming) (MNXR3388_i), EC 2.3.3.9, 4.1.3.2
   H2O + acetyl-CoA(4-) + glyoxylate <=> H(+) + CoA + (S)-malate  (intracellular)
   Genes: MetaCyc_GJDH_1776_MONOMER

19. Acetaldehyde:NADP+ oxidoreductase (MNXR658_i), EC 1.2.1.3, 1.2.1.4, 1.2.1.5
   H2O + NADP(+) + acetaldehyde <=> 2 H(+) + acetate + NADPH  (intracellular)
   Genes: RR_RS03855 or RR_RS04910 or RR_RS12780 or RR_RS15055 or RR_RS15765 or xacF or RR_RS20150 or RR_RS20170 or RR_RS20750

20. Acetaldehyde:NAD+ oxidoreductase (MNXR657_i), EC 1.17.1.4, 1.2.1.18, 1.2.1.19, 1.2.1.21, 1.2.1.22, 1.2.1.24, 1.2.1.28, 1.2.1.3, 1.2.1.31, 1.2.1.32, 1.2.1.36, 1.2.1.39, 1.2.1.41, 1.2.1.46, 1.2.1.47, 1.2.1.48, 1.2.1.5, 1.2.1.69, 1.2.1.8, 1.5.1.12
   H2O + acetaldehyde + NAD(+) <=> 2 H(+) + NADH(2-) + acetate  (intracellular)
   Genes: RR_RS03855 or RR_RS04910 or RR_RS12780 or RR_RS15055 or RR_RS15765 or xacF or RR_RS20150 or RR_RS20170 or RR_RS20750 or MetaCyc_GJDH_2728_MONOMER

21. ATP:acetate adenylyltransferase (MNXR56306_i), EC 6.2.1.1
   H(+) + acetate + ATP <=> diphosphate(3-) + acetyl AMP  (intracellular)
   Genes: RR_RS06870 or RR_RS09920 or acs or acs or RR_RS20635 or RR_RS20820

22. acetyl adenylate:CoA acetyltransferase (MNXR56276_i), EC 6.2.1.1
   H(+) + AMP + acetyl-CoA(4-) <=> CoA + acetyl AMP  (intracellular)
   Genes: RR_RS06870 or RR_RS09920 or acs or acs or RR_RS20635 or RR_RS20820

23. Acetyl phosphate phosphohydrolase (MNXR461_i), EC 3.6.1.7
   H2O + acetyl phosphate(2-) <=> H(+) + acetate + phosphate  (intracellular)
   Genes: RR_RS09185

24. Acetate:CoA ligase (ADP-forming) (MNXR9724_i), EC 6.2.1.13
   CoA + acetate + ATP <=> acetyl-CoA(4-) + ADP + phosphate  (intracellular)
   Genes: RR_RS06870 or RR_RS09920 or acs or acs or RR_RS20635 or RR_RS20820 or MetaCyc_GJDH_793_MONOMER

25. acetyl-CoA:3-methyl-2-oxobutanoate C-acetyltransferase (thioester-hydrolysing, carboxymethyl-forming) (MNXR3135_i), EC 2.3.3.13, 4.1.3.12
   H2O + acetyl-CoA(4-) + 3-methyl-2-oxobutanoate <=> H(+) + CoA + (2S)-2-isopropylmalate(2-)  (intracellular)
   Genes: RR_RS05505 or MetaCyc_GJDH_298_MONOMER or MetaCyc_GJDH_1539_MONOMER

26. Acetyl-CoA:carbon-dioxide ligase (ADP-forming) (MNXR358_i), EC 6.4.1.2
   H(+) + malonyl-CoA(5-) + ADP + phosphate <=> acetyl-CoA(4-) + ATP + bicarbonate  (intracellular)
   Genes: RR_RS04040 or RR_RS20810

27. Pyruvate:carbon-dioxide ligase (ADP-forming) (MNXR4112_i), EC 6.4.1.1
   pyruvate + ATP + bicarbonate <=> H(+) + oxaloacetate + ADP + phosphate  (intracellular)

28. Acetyl-CoA:formate C-acetyltransferase (MNXR4175_i), EC 1.97.1.4, 2.3.1.54
   CoA + pyruvate <=> acetyl-CoA(4-) + formate  (intracellular)
   Genes: pdhA or lpdA or RR_RS17115 or RR_RS17120 or pdhA or RR_RS19015 or lpdA or RR_RS20565 or RR_RS20570 or pdhA

29. acetaldehyde:NAD+ oxidoreductase (CoA-acetylating) (MNXR353_i), EC 1.2.1.10
   H(+) + NADH(2-) + acetyl-CoA(4-) <=> CoA + acetaldehyde + NAD(+)  (intracellular)
   Genes: MetaCyc_GJDH_2728_MONOMER

30. enzyme N6-(dihydrolipoyl)lysine:NAD+ oxidoreductase (MNXR60456_i), EC 1.8.1.4
   H(+) + NADH(2-) + Enzyme N6-(lipoyl)lysine <=> dihydrolipoylprotein + NAD(+)  (intracellular)
   Genes: lpdA or RR_RS19015 or lpdA or RR_RS07150 or RR_RS07155 or RR_RS09630 or RR_RS09635 or pdhA or RR_RS17115 or RR_RS17120 or pdhA or RR_RS20565 or RR_RS20570 or pdhA

31. (S)-lactaldehyde:NAD+ oxidoreductase (MNXR3204_i), EC 1.2.1.-, 1.2.1.21, 1.2.1.22
   H2O + (S)-lactaldehyde + NAD(+) <=> 2 H(+) + NADH(2-) + (S)-lactate  (intracellular)

32. (R)-S-Lactoylglutathione methylglyoxal-lyase (isomerizing) (MNXR3231_i), EC 4.4.1.5
   methylglyoxal + glutathione <=> (R)-S-lactoylglutathionate(1-)  (intracellular)
   Genes: RR_RS10250 or RR_RS12750 or RR_RS15200 or MetaCyc_GJDH_1273_MONOMER or MetaCyc_GJDH_1777_MONOMER or MetaCyc_GJDH_2263_MONOMER

33. Succinate:ubiquinone oxidoreductase (MNXR35686_i), EC 1.3.5.1
   succinate(2-) + Ubiquinone <=> Ubiquinol + fumarate(2-)  (intracellular)
   Genes: RR_RS04665 or sdhC or RR_RS08880 or RR_RS08885 or RR_RS08895